Organism: Roseibium hamelinense. Proteins placed by automatic annotation (unreviewed entries).

Sub-pathway: dTMP from thymine
Step 1 of 2: thymidine phosphorylase (EC 2.4.2.4); pyrimidine-nucleoside phosphorylase (EC 2.4.2.2). Genes: deoA (JM93_03982, A0A562SHZ7)
  thymidine + phosphate = 2-deoxy-alpha-D-ribose 1-phosphate + thymine [RHEA:16037]

Pathway: dTMP biosynthesis via salvage pathway (pyrimidine metabolism) in Roseibium hamelinense.
